Dhrs9
Organism: Mus musculus (translated from human by orthology)
Identifier: Q58NB6
Protein name: Dehydrogenase/reductase SDR family member 9

Regulation collected from pathway and interaction resources:
- Ar (Androgen receptor) regulates transcription of Dhrs9 [HTRIdb; PMID 20610535]
- Foxp3 (Forkhead box protein P3) regulates transcription of Dhrs9 [HTRIdb; PMID 20554955]